EMBL GEMs Bifidobacterium stellenboschense DSM 23968: Oxidative Phosphorylation
Organism: Bifidobacterium stellenboschense DSM 23968
4 reactions and 4 genes.
The model file names no subsystems; reactions are grouped by the subsystem or pathway that their identifiers have in BiGG, VMH, KEGG or MetaCyc, so a group may be only a fragment of its pathway.

- ATP [cytosol] + H2O [cytosol] + Calcium [extracellular space] => ADP [cytosol] + Calcium [cytosol] + H+ [cytosol] + Phosphate [cytosol]. Calcium transport via ABC system (EC 3.6.3.8), encoded by WP_034525723.1.
- 2.5 H+ [cytosol] + 0.5 O2 [cytosol] + Ubiquinol-8 [cytosol] => H2O [cytosol] + Ubiquinone-8 [cytosol] + 2.5 H+ [extracellular space]. Cytochrome oxidase bo3 (ubiquinol-8: 2.5 protons), no gene assigned.
- H+ + NADPH + Ubiquinone-8 => NADP+ + Ubiquinol-8 in the cytosol. NADPH Quinone Reductase (Ubiquinone-8), encoded by WP_034526946.1.
- H+ + NADPH + Oxidized thioredoxin => NADP+ + Reduced thioredoxin in the cytosol. Thioredoxin reductase (NADPH) (EC 1.8.1.9), encoded by WP_034525674.1 or WP_034529386.1.

Genes: WP_034525723.1, WP_034526946.1, WP_034525674.1, WP_034529386.1